A KEGG organism pathway
Organism: Pseudomonas agarici (Prokaryotes > Bacteria > other Gammaproteobacteria > Pseudomonas)
Projected from a reference pathway through KEGG orthologs, so not all of it need apply to this organism.
Only part of this genome's gene assignments is listed here.

[Reaction sequence 1 (genes listed for only part of it)]
1. GTP => Formamidopyrimidine nucleoside triphosphate. GTP + H2O <=> Formamidopyrimidine nucleoside triphosphate (R00428, EC 3.5.4.16). Catalysed by GTP cyclohydrolase IA: AWM79_03340.
2. Formamidopyrimidine nucleoside triphosphate => 2,5-Diaminopyrimidine nucleoside triphosphate. Formamidopyrimidine nucleoside triphosphate + H2O <=> 2,5-Diaminopyrimidine nucleoside triphosphate + Formate (R05046, EC 3.5.4.16). Catalysed by GTP cyclohydrolase IA: AWM79_03340.
3. 2,5-Diaminopyrimidine nucleoside triphosphate <=> 2,5-Diamino-6-(5'-triphosphoryl-3',4'-trihydroxy-2'-oxopentyl)-amino-4-oxopyrimidine (R05048, EC 3.5.4.16). Catalysed by GTP cyclohydrolase IA: AWM79_03340.
4. 2,5-Diamino-6-(5'-triphosphoryl-3',4'-trihydroxy-2'-oxopentyl)-amino-4-oxopyrimidine => 7,8-Dihydroneopterin 3'-triphosphate. 7,8-Dihydroneopterin 3'-triphosphate + H2O <=> 2,5-Diamino-6-(5'-triphosphoryl-3',4'-trihydroxy-2'-oxopentyl)-amino-4-oxopyrimidine (R04639, EC 3.5.4.16). Catalysed by GTP cyclohydrolase IA: AWM79_03340.
5. 7,8-Dihydroneopterin 3'-triphosphate => 6-Carboxy-5,6,7,8-tetrahydropterin. Reaction R09959.
6. 6-Carboxy-5,6,7,8-tetrahydropterin => 7-Carboxy-7-carbaguanine. Reaction R10002.
7. 7-Carboxy-7-carbaguanine => 7-Cyano-7-carbaguanine. Reaction R09978.
8. 7-Cyano-7-carbaguanine => 7-Aminomethyl-7-carbaguanine. Reaction R07605.

[Further reactions]
* 7,8-Dihydroneopterin 3'-triphosphate => 7,8-Dihydroneopterin. 7,8-Dihydroneopterin 3'-triphosphate + 3 H2O <=> 7,8-Dihydroneopterin + 3 Orthophosphate (R04620, EC 3.1.3.1). Catalysed by alkaline phosphatase D: AWM79_16345, AWM79_16995.
* 6-(Hydroxymethyl)-7,8-dihydropterin => Dihydropteroate. 6-(Hydroxymethyl)-7,8-dihydropterin + 4-Aminobenzoate <=> Dihydropteroate + H2O (R03066, EC 2.5.1.15). Catalysed by dihydropteroate synthase: folP (AWM79_18455).
* 6-Hydroxymethyl-7,8-dihydropterin diphosphate => Dihydropteroate. 6-Hydroxymethyl-7,8-dihydropterin diphosphate + 4-Aminobenzoate <=> Diphosphate + Dihydropteroate (R03067, EC 2.5.1.15). Catalysed by dihydropteroate synthase: folP.
* (8S)-3',8-Cyclo-7,8-dihydroguanosine 5'-triphosphate => Precursor Z. (8S)-3',8-Cyclo-7,8-dihydroguanosine 5'-triphosphate + H2O <=> Precursor Z + Diphosphate (R11372, EC 4.6.1.17). Catalysed by cyclic pyranopterin monophosphate synthase: moaC (AWM79_03620).
* Precursor Z => Molybdopterin. Precursor Z + 2 Thiocarboxy-[sulfur-carrier protein] <=> Molybdopterin + 2 Sulfur-carrier protein (R09395, EC 2.8.1.12). Catalysed by molybdopterin synthase catalytic subunit: AWM79_03630.
* 7,8-Dihydroneopterin 3'-triphosphate <=> 7,8-Dihydromonapterin 3'-triphosphate (R11082, EC 5.1.99.7). Catalysed by D-erythro-7,8-dihydroneopterin triphosphate epimerase: folX (AWM79_03335).
* Tetrahydrobiopterin => 4a-Hydroxytetrahydrobiopterin. L-Phenylalanine + Tetrahydrobiopterin + Oxygen <=> L-Tyrosine + 4a-Hydroxytetrahydrobiopterin (R07211, EC 1.14.16.1). Catalysed by phenylalanine-4-hydroxylase: phhA (AWM79_08505).
* 4a-Hydroxytetrahydrobiopterin => Dihydrobiopterin. 4a-Hydroxytetrahydrobiopterin <=> Dihydrobiopterin + H2O (R04734, EC 4.2.1.96). Catalysed by 4a-hydroxytetrahydrobiopterin dehydratase: phhB (AWM79_08510).
* Chorismate => 4-Amino-4-deoxychorismate. Chorismate + L-Glutamine <=> 4-Amino-4-deoxychorismate + L-Glutamate (R01716, EC 2.6.1.85). Catalysed by para-aminobenzoate synthetase component I: pabB (AWM79_23230).

Name of this pathway: Folate biosynthesis - Pseudomonas agarici
KEGG pathway pagb00790
Class: Metabolism > Metabolism of cofactors and vitamins

[Modules complete in this genome]
* PreQ1 biosynthesis, GTP => 7-Aminomethyl-7-deazaguanine (M00988)
